Phosphatidylethanolamine biosynthesis in Hirondellea gigas

Class: Phospholipid metabolism. Proteins placed by automatic annotation (unreviewed entries).

Sub-pathway: phosphatidylethanolamine from CDP-diacylglycerol
Step 2 of 2: phosphatidylserine decarboxylase (EC 4.1.1.65). Genes: A0A2P2I362
  a 1,2-diacyl-sn-glycero-3-phospho-L-serine + H(+) = a 1,2-diacyl-sn-glycero-3-phosphoethanolamine + CO2 [RHEA:20828]

Not placed at a step:
Other members. Genes: A0A2P2I5N5, A0A2P2IAD3, A0A6A7FXM0, A0A6A7G0P2, A0A6A7G0R2, A0A6A7G4V5, A0A6A7G5U8, A0A6A7GBI4
